Organism: Tenuifilum thalassicum. Proteins placed by automatic annotation (unreviewed entries).

Sub-pathway: GDP-L-fucose from GDP-alpha-D-mannose
Step 2 of 2: GDP-L-fucose synthase (EC 1.1.1.271). Genes: fcl (FHG85_08090, A0A7D4BDY9)
  GDP-beta-L-fucose + NADP(+) = GDP-4-dehydro-alpha-D-rhamnose + NADPH + H(+) [RHEA:18885]

Pathway: GDP-L-fucose biosynthesis via de novo pathway (nucleotide-sugar biosynthesis) in Tenuifilum thalassicum.
